Heme O biosynthesis in Euzebya pacifica

Class: Porphyrin-containing compound metabolism. Proteins placed by automatic annotation (unreviewed entries).

Sub-pathway: heme O from protoheme
Step 1 of 1: heme o synthase (EC 2.5.1.141). Genes: ctaB (DVS28_a2974, A0A346XZK6)
  heme b + (2E,6E)-farnesyl diphosphate + H2O = Fe(II)-heme o + diphosphate [RHEA:28070]
